CTP biosynthesis via de novo pathway in Nakamurella panacisegetis

Class: Pyrimidine metabolism. Proteins placed by automatic annotation (unreviewed entries).

Sub-pathway: UDP from UMP (UMPK route)
Step 1 of 1: UMP kinase (EC 2.7.4.22). Genes: pyrH (SAMN04515671_3642, A0A1H0RLE7)
  UMP + ATP = UDP + ADP [RHEA:24400]

Sub-pathway: CTP from UDP
Step 2 of 2: CTP synthase (glutamine hydrolyzing) (EC 6.3.4.2). Genes: pyrG (SAMN04515671_2886, A0A1H0PTA7)
  UTP + L-glutamine + ATP + H2O = CTP + L-glutamate + ADP + phosphate + 2 H(+) [RHEA:26426]
  UTP + NH4(+) + ATP = CTP + ADP + phosphate + 2 H(+) [RHEA:16597]
  L-glutamine + H2O = L-glutamate + NH4(+) [RHEA:15889]
